Organism: Swingsia samuiensis AH83, genome GCF_006542355.1 (Alphaproteobacteria); 20 of 24 orthologous groups of one pathway present.

- CysG, Uroporphyrinogen-III C-methyltransferase (COG0007; EC 2.1.1.107): E3D00_RS09190 (WP_246091421.1, 465 aa)
  uroporphyrinogen III + 2 S-adenosyl-L-methionine = precorrin-2 + 2 S-adenosyl-L-homocysteine + H(+)
- CobF, Precorrin-2 methylase (COG2243; EC 2.1.1.130): E3D00_RS09380 (WP_141462001.1, 241 aa)
  precorrin-2 + S-adenosyl-L-methionine = precorrin-3A + S-adenosyl-L-homocysteine + H(+)
- CobJ, Precorrin-3B methylase (COG1010; EC 2.1.1.131): E3D00_RS09385 (WP_141462003.1, 250 aa)
  precorrin-3B + S-adenosyl-L-methionine = precorrin-4 + S-adenosyl-L-homocysteine + 3 H(+)
- CobM, Precorrin-4 methylase (COG2875; EC 2.1.1.133;EC 2.1.1.271): E3D00_RS09405 (WP_141462009.1, 250 aa)
  precorrin-4 + S-adenosyl-L-methionine = precorrin-5 + S-adenosyl-L-homocysteine; Co-precorrin-4 + S-adenosyl-L-methionine = Co-precorrin-5A + S-adenosyl-L-homocysteine + H(+)
- CobK, Precorrin-6x reductase (COG2099; EC 1.3.1.54): E3D00_RS09390 (WP_141462005.1, 246 aa)
  precorrin-6B + NADP(+) = precorrin-6A + NADPH + 2 H(+)
- CobL, Precorrin-6B methylase 1 (COG2241; EC 2.1.1.132): E3D00_RS09395 (WP_246091425.1, 404 aa)
  precorrin-6B + 2 S-adenosyl-L-methionine = precorrin-8X + 2 S-adenosyl-L-homocysteine + CO2 + 3 H(+)
- CobL, Precorrin-6B methylase 2 (COG2242; EC 2.1.1.132): E3D00_RS09395 (WP_246091425.1, 404 aa)
  precorrin-6B + 2 S-adenosyl-L-methionine = precorrin-8X + 2 S-adenosyl-L-homocysteine + CO2 + 3 H(+)
- CobH, Precorrin-8X methylmutase CbiC/CobH (COG2082; EC 5.4.99.61): E3D00_RS09375 (WP_141462000.1, 213 aa)
  precorrin-8X + 3 H(+) = hydrogenobyrinate
- CobB, Cobyrinic acid a,c-diamide synthase (COG1797; EC 6.3.5.9;EC6.3.5.11): E3D00_RS09415 (WP_141462014.1, 438 aa)
  hydrogenobyrinate + 2 L-glutamine + 2 ATP + 2 H2O = hydrogenobyrinate a,c-diamide + 2 L-glutamate + 2 ADP + 2 phosphate + 2 H(+); cob(II)yrinate + 2 L-glutamine + 2 ATP + 2 H2O = cob(II)yrinate a,c diamide + 2 L-glutamate + 2 ADP + 2 phosphate + 2 H(+)
- CobN, Cobalamin biosynthesis protein CobN, Mg-chelatase (COG1429; EC 6.6.1.2): E3D00_RS09365 (WP_141461996.1, 1123 aa)
  hydrogenobyrinate a,c-diamide + Co(2+) + ATP + H2O = cob(II)yrinate a,c diamide + ADP + phosphate + 5 H(+)
- CobT2, Cobalamin biosynthesis cobaltochelatase CobT subunit (COG4547; EC 6.6.1.2): E3D00_RS00265 (WP_141458873.1, 624 aa)
  hydrogenobyrinate a,c-diamide + Co(2+) + ATP + H2O = cob(II)yrinate a,c diamide + ADP + phosphate + 5 H(+)
- BtuR, ATP:corrinoid adenosyltransferase (COG2109; EC 2.5.1.17): E3D00_RS09420 (WP_141462016.1, 202 aa)
  (1) 2 cob(II)alamin + reduced [electron-transfer flavoprotein] + 2 ATP = 2 adenosylcob(III)alamin + 2 triphosphate + oxidized [electron-transfer flavoprotein] + 3 H(+). (2) 2 cob(II)yrinate a,c diamide + reduced [electron-transfer flavoprotein] + 2 ATP = 2 adenosylcob(III)yrinate a,c-diamide + 2 triphosphate + oxidized [electron-transfer flavoprotein] + 3 H(+)
- CobQ, Cobyric acid synthase (COG1492; EC 6.3.5.10): E3D00_RS09425 (WP_141462018.1, 486 aa)
  adenosylcob(III)yrinate a,c-diamide + 4 L-glutamine + 4 ATP + 4 H2O = adenosylcob(III)yrate + 4 L-glutamate + 4 ADP + 4 phosphate + 4 H(+)
- CbiB, Cobalamin biosynthesis protein CobD/CbiB (COG1270; EC 6.3.1.10): E3D00_RS09430 (WP_141462020.1, 332 aa)
  (1) (R)-1-aminopropan-2-yl phosphate + adenosylcob(III)yrate + ATP = adenosylcob(III)inamide phosphate + ADP + phosphate + H(+). (2) (R)-1-aminopropan-2-ol + adenosylcob(III)yrate + ATP = adenosylcob(III)inamide + ADP + phosphate + H(+)
- CobY, GTP:adenosylcobinamide-phosphate guanylyltransferase (COG2266; EC 2.7.7.62): E3D00_RS09140 (WP_141461920.1, 251 aa)
  adenosylcob(III)inamide phosphate + GTP + H(+) = adenosylcob(III)inamide-GDP + diphosphate
- CobU, Adenosyl cobinamide kinase/adenosyl cobinamide phosphate guanylyltransferase (COG2087; EC 2.7.7.62;EC 2.7.1.156): E3D00_RS09350 (WP_246091423.1, 172 aa)
  adenosylcob(III)inamide phosphate + GTP + H(+) = adenosylcob(III)inamide-GDP + diphosphate; (1) adenosylcob(III)inamide + GTP = adenosylcob(III)inamide phosphate + GDP + H(+). (2) adenosylcob(III)inamide + ATP = adenosylcob(III)inamide phosphate + ADP + H(+)
- CobS, Cobalamin synthase CobS (adenosylcobinamide-GDP ribazoletransferase) (COG0368; EC 2.7.8.26): E3D00_RS09340 (WP_141461987.1, 255 aa)
  (1) alpha-ribazole + adenosylcob(III)inamide-GDP = adenosylcob(III)alamin + GMP + H(+). (2) alpha-ribazole 5'-phosphate + adenosylcob(III)inamide-GDP = adenosylcob(III)alamin 5'-phosphate + GMP + H(+)
- CbiG, Cobalt-precorrin 5A hydrolase (COG2073; EC 3.7.1.12): E3D00_RS09400 (WP_141462008.1, 123 aa)
  Co-precorrin-5A + H2O = Co-precorrin-5B + acetaldehyde + H(+)
- CbiD, Cobalt-precorrin-5B methyltransferase (COG1903; EC 2.1.1.195): E3D00_RS09410 (WP_141462012.1, 359 aa)
  Co-precorrin-5B + S-adenosyl-L-methionine = Co-precorrin-6A + S-adenosyl-L-homocysteine
- CobT, NaMN:DMB phosphoribosyltransferase (COG2038; EC 2.4.2.21): E3D00_RS09345 (WP_141461989.1, 350 aa)
  5,6-dimethylbenzimidazole + nicotinate beta-D-ribonucleotide = alpha-ribazole 5'-phosphate + nicotinate + H(+)
Not found in this genome: PduO (COG2096), CbiK (COG4822), SirB (COG2138), CbiZ (COG1865)

Pathway or system: Cobalamine/B12 biosynthesis.
